alpha-Linolenic acid metabolism - Caldithrix abyssi
KEGG pathway caby00592
Organism: Caldithrix abyssi (Prokaryotes > Bacteria > Calditrichota > Caldithrix)
Genes are placed on KEGG's reference pathway by orthology. The organism may not use every step.
Class: Metabolism > Lipid metabolism

[Reactions]
* 3-Oxo-OPC8-CoA => OPC6-CoA. OPC6-CoA + Acetyl-CoA <=> CoA + 3-Oxo-OPC8-CoA (R07891, EC 2.3.1.16). Catalysed by acetyl-CoA acyltransferase: Cabys_291.
* 3-Oxo-OPC6-CoA => OPC4-CoA. OPC4-CoA + Acetyl-CoA <=> CoA + 3-Oxo-OPC6-CoA (R07895, EC 2.3.1.16). Catalysed by acetyl-CoA acyltransferase: Cabys_291.
* 3-Oxo-OPC4-CoA => (+)-7-Isojasmonic acid CoA. (+)-7-Isojasmonic acid CoA + Acetyl-CoA <=> CoA + 3-Oxo-OPC4-CoA (R07899, EC 2.3.1.16). Catalysed by acetyl-CoA acyltransferase: Cabys_291.
